One subsystem of Path2Models BMID000000141814, a genome-scale metabolic model of Trypanosoma brucei brucei (strain 927/4 GUTat10.1): 5 reactions and 3 genes.
The model assigns no subsystems; reactions are grouped by the KEGG pathway of their KEGG reaction, so a group may be only a fragment of its pathway. Arrows are two-way because the pipeline did not curate directions.

reaction | equation | compartment | EC | gene rule | PMID
L-glutamate:NAD+ oxidoreductase (deaminating) | H2O + NAD(+) + L-glutamate <-> H(+) + NADH(2-) + NH4(+) + 2-oxoglutarate | intracellular | 1.4.1.2, 1.4.1.3, 1.4.1.4 | Tb09_160_4310 or MetaCyc_TB09_160_4310_MONOMER | -
L-Alanine:NAD+ oxidoreductase (deaminating) | H2O + L-alanine zwitterion + NAD(+) <-> H(+) + NADH(2-) + NH4(+) + pyruvate | intracellular | 1.4.1.1 | Tb927_1_3950 | -
ATP:acetate phosphotransferase | acetyl phosphate(2-) + ADP <-> acetate + ATP | intracellular | 2.7.2.1, 2.7.2.15 | - | -
acetyl-CoA:phosphate acetyltransferase | CoA + acetyl phosphate(2-) <-> acetyl-CoA(4-) + phosphate | intracellular | 2.3.1.8 | - | -
L-Cysteine:oxygen oxidoreductase | H(+) + 3-sulfino-L-alanine <-> dioxygen + L-cysteine zwitterion | intracellular | 1.13.11.20 | - | -

Subsystem: Taurine and hypotaurine metabolism